Organism: Actinomyces marmotae. Proteins placed by automatic annotation (unreviewed entries).

Sub-pathway: L-histidine from 5-phospho-alpha-D-ribose 1-diphosphate
Step 1 of 9: ATP phosphoribosyltransferase (EC 2.4.2.17). Genes: hisG (HPC72_05275, A0A6M8B0D7)
  1-(5-phospho-beta-D-ribosyl)-ATP + diphosphate = 5-phospho-alpha-D-ribose 1-diphosphate + ATP [RHEA:18473]
Step 2 of 9: phosphoribosyl-ATP diphosphatase (EC 3.6.1.31). Genes: hisE (HPC72_05270, A0A6M8B539)
  1-(5-phospho-beta-D-ribosyl)-ATP + H2O = 1-(5-phospho-beta-D-ribosyl)-5'-AMP + diphosphate + H(+) [RHEA:22828]
Step 3 of 9: phosphoribosyl-AMP cyclohydrolase (EC 3.5.4.19); phosphoribosyl-ATP diphosphatase (EC 3.6.1.31). Genes: hisI (HPC72_04850, A0A6M8B8W2)
  1-(5-phospho-beta-D-ribosyl)-5'-AMP + H2O = 1-(5-phospho-beta-D-ribosyl)-5-[(5-phospho-beta-D-ribosylamino)methylideneamino]imidazole-4-carboxamide [RHEA:20049]
  1-(5-phospho-beta-D-ribosyl)-ATP + H2O = 1-(5-phospho-beta-D-ribosyl)-5'-AMP + diphosphate + H(+) [RHEA:22828]
Step 4 of 9: 1-(5-phosphoribosyl)-5-[(5-phosphoribosylamino)methylideneamino]imidazole-4-carboxamide isomerase (EC 5.3.1.16). Genes: priA (HPC72_04240, A0A6M8B8L3)
  1-(5-phospho-beta-D-ribosyl)-5-[(5-phospho-beta-D-ribosylamino)methylideneamino]imidazole-4-carboxamide = 5-[(5-phospho-1-deoxy-D-ribulos-1-ylimino)methylamino]-1-(5-phospho-beta-D-ribosyl)imidazole-4-carboxamide [RHEA:15469]
Step 5 of 9: imidazole glycerol-phosphate synthase (EC 4.3.2.10). Genes: hisF (HPC72_04835, A0A6M8B8E6)
  5-[(5-phospho-1-deoxy-D-ribulos-1-ylimino)methylamino]-1-(5-phospho-beta-D-ribosyl)imidazole-4-carboxamide + L-glutamine = D-erythro-1-(imidazol-4-yl)glycerol 3-phosphate + 5-amino-1-(5-phospho-beta-D-ribosyl)imidazole-4-carboxamide + L-glutamate + H(+) [RHEA:24793]
Step 5 of 9: imidazole glycerol-phosphate synthase (EC 4.3.2.10); glutaminase (EC 3.5.1.2). Genes: hisH (HPC72_04235, A0A6M8B1B6)
  5-[(5-phospho-1-deoxy-D-ribulos-1-ylimino)methylamino]-1-(5-phospho-beta-D-ribosyl)imidazole-4-carboxamide + L-glutamine = D-erythro-1-(imidazol-4-yl)glycerol 3-phosphate + 5-amino-1-(5-phospho-beta-D-ribosyl)imidazole-4-carboxamide + L-glutamate + H(+) [RHEA:24793]
  L-glutamine + H2O = L-glutamate + NH4(+) [RHEA:15889]
Step 6 of 9: imidazoleglycerol-phosphate dehydratase (EC 4.2.1.19). Genes: hisB (HPC72_04220, A0A6M8AYI4)
  D-erythro-1-(imidazol-4-yl)glycerol 3-phosphate = 3-(imidazol-4-yl)-2-oxopropyl phosphate + H2O [RHEA:11040]
Step 7 of 9: histidinol-phosphate transaminase (EC 2.6.1.9). Genes: hisC (HPC72_04215, A0A6M8B004), hisC (HPC72_00180, A0A6M8B608)
  L-histidinol phosphate + 2-oxoglutarate = 3-(imidazol-4-yl)-2-oxopropyl phosphate + L-glutamate [RHEA:23744]
Step 8 of 9: histidinol-phosphatase (EC 3.1.3.15). Genes: hisN (HPC72_02170, A0A6M8AZC1)
  L-histidinol phosphate + H2O = L-histidinol + phosphate [RHEA:14465]
Step 9 of 9: histidinol dehydrogenase (EC 1.1.1.23). Genes: hisD (HPC72_04170, A0A6M8B4F6)
  L-histidinol + 2 NAD(+) + H2O = L-histidine + 2 NADH + 3 H(+) [RHEA:20641]

Pathway: L-histidine biosynthesis (amino-acid biosynthesis) in Actinomyces marmotae.
